Rfc4
Organism: Mus musculus (translated from human by orthology)
Identifier: Q99J62
Protein name: Replication factor C subunit 4

Regulation collected from pathway and interaction resources:
- Cdk4 (Cyclin-dependent kinase 4) acts on Rfc4 [HPRD, PhosphoPoint, SPIKE; PMID 10353443, 16189514]
- Brd4 acts on Rfc4 [HPRD, PhosphoPoint; PMID 12192049]
- Ywhaz (14-3-3 protein zeta/delta) inhibits Rfc4 [SPIKE, Wang; PMID 15161933]
- Signalling regulators without a cited paper, each activates Rfc4: Gm45928, Mcm7, Pold2, Pold3, Pold4, Pole, Pole2 [Wang]
- Ar (Androgen receptor) regulates transcription of Rfc4 [HTRIdb; PMID 20610535]
- E2f4 (Transcription factor E2F4) induces transcription of Rfc4 [DoRothEA-A, ENCODE-proximal, HTRIdb, PAZAR, RegNetwork, TRED, DoRothEA confidence A; PMID 17531812]
- Binding partners, no direction known: Chtf18 [HINT, HPRD; PMID 12930902, 33961781, 38669181, 11486023]; Hdac1 [HPRD, SPIKE; PMID 12045192, 16189514]; Pcna [DIP, HINT, HPRD, SPIKE; PMID 12400013, 26496610, 35271311, 38669181, 9228079, 10051561, 12171929, 16189514]; Rad1 [HINT, Wang; PMID 33961781, 35819203]; Rad17 [DIP, HINT, HPRD, SPIKE, Wang; PMID 12400013, 14605214, 14624239, 33961781, 35271311, 35819203, 11907025, 16189514]; Rfc1 [HINT, SPIKE, Wang; PMID 33961781, 9092549, 9488738, 17145710]; Rfc2 [HINT, HPRD, IntAct, SPIKE, Wang; PMID 15655353, 33961781, 35819203, 38669181, 8692848, 9092549, 9228079, 9488738, 17145710]; Rfc3 [HINT, HPRD, HuRI, IntAct, SPIKE, Wang; PMID 33961781, 35819203, 38669181, 8692848, 9092549, 9488738, 32296183, 17145710]; Rfc5 [HINT, HPRD, HuRI, IntAct, SPIKE, Wang; PMID 33961781, 35819203, 38669181, 9092549, 9488738, 8692848, 9228079, 16189514, 25416956, 29892012, 30021884, 31515488, 32296183]; Rnf41 [HINT, HuRI, IntAct; PMID 27803151, 21516116, 25416956, 32296183]